XMP biosynthesis via salvage pathway in Roseibium hamelinense

Class: Purine metabolism. Proteins placed by automatic annotation (unreviewed entries).

Sub-pathway: XMP from xanthine
Step 1 of 1: xanthine phosphoribosyltransferase (EC 2.4.2.22); hypoxanthine phosphoribosyltransferase (EC 2.4.2.8). Genes: gpt (JM93_01509, A0A562TBT7)
  XMP + diphosphate = xanthine + 5-phospho-alpha-D-ribose 1-diphosphate [RHEA:10800]
  IMP + diphosphate = hypoxanthine + 5-phospho-alpha-D-ribose 1-diphosphate [RHEA:17973]
  GMP + diphosphate = guanine + 5-phospho-alpha-D-ribose 1-diphosphate [RHEA:25424]
